Propanoate metabolism in Corynebacterium matruchotii ATCC 33806
Subsystem of AGORA2 Corynebacterium matruchotii ATCC 33806, a genome-scale metabolic model of Corynebacterium matruchotii ATCC 33806, version 2.01. It holds 6 reactions and 8 genes.

- Acetoacetate + ATP + CoA -> Acetoacetyl-CoA + AMP + Diphosphate in the cytosol. Acetoacetyl Coenzyme A:Acetate Coa-Transferase (EC 6.2.1.16), encoded by (CORMATOL_RS00885 or CORMATOL_RS07350 or CORMATOL_RS01000) and unknown gene.
- (Z)-but-2-ene-1,2,3-tricarboxylate + H2O <-> (2S,3R)-3-hydroxybutane-1,2,3-tricarboxylate in the cytosol. 2-Methylisocitrate Dehydratase (EC 4.2.1.99), encoded by CORMATOL_RS05760.
- Succinyl-CoA <-> (R)-methylmalonyl-CoA(5-) in the cytosol. Methylmalonyl-CoA mutase (EC 5.4.99.2), encoded by CORMATOL_RS05805.
- (R)-methylmalonyl-CoA(5-) <-> (S)-methylmalonyl-CoA(5-) in the cytosol. methylmalonyl-CoA epimerase (EC 5.1.99.1), encoded by CORMATOL_RS11705.
- phosphate + Propanoyl-CoA -> CoA + Propanoyl phosphate in the cytosol. Phosphate acetyltransferase (EC 2.3.1.8), encoded by CORMATOL_RS10865.
- ADP + Propanoyl phosphate <-> ATP + Propionate in the cytosol. Propionate kinase (EC 2.7.2.1), encoded by CORMATOL_RS10870.

Genes: CORMATOL_RS00885, CORMATOL_RS07350, CORMATOL_RS01000, CORMATOL_RS05760, CORMATOL_RS11705, CORMATOL_RS05805, CORMATOL_RS10870, CORMATOL_RS10865